Clade-specific metabolism > Brassicaceae > glucosinolate degradation
Amborella trichopoda, MapMan bin assignment (PLAZA 5.0)

Identifier: 30.1.2
Parent bin: Clade-specific metabolism > Brassicaceae
Child terms with annotated genes: Clade-specific metabolism > Brassicaceae > glucosinolate degradation > nitrilase (3)

Clade-specific metabolism > Brassicaceae > glucosinolate degradation > nitrilase (3):
ATR0081G064, ATR0772G120, ATR0772G149
